Path2Models BMID000000141621: Novobiocin biosynthesis
Organism: Pyrobaculum arsenaticum (strain DSM 13514 / JCM 11321)
2 reactions and 7 genes.
The model assigns no subsystems; reactions are grouped by the KEGG pathway of their KEGG reaction, so a group may be only a fragment of its pathway. Arrows are two-way because the pipeline did not curate directions.

1. L-tyrosine:2-oxoglutarate aminotransferase (MNXR32524_i), EC 2.6.1.1, 2.6.1.5, 2.6.1.57, 2.6.1.9
   2-oxoglutarate + L-tyrosine zwitterion <=> 3-(4-hydroxyphenyl)pyruvate + L-glutamate  (intracellular)
   Genes: PARS_RS09635 [Pars_1904] or PARS_RS10340 [Pars_2040] or PARS_RS00615 [Pars_0120] or PARS_RS00810 [Pars_0159] or MetaCyc_GHGQ_1550_MONOMER

2. Prephenate:NAD+ oxidoreductase(decarboxylating) (MNXR4402_i), EC 1.3.1.12, 1.3.1.43, 1.3.1.52
   prephenate + NAD(+) <=> NADH(2-) + CO(2) + 3-(4-hydroxyphenyl)pyruvate  (intracellular)
   Genes: PARS_RS10260 [Pars_2024] or MetaCyc_GHGQ_2056_MONOMER